MapMan bin: Coenzyme metabolism > phylloquinone biosynthesis > 2-succinylbenzoate:CoA ligase (MenE)
Species: Populus trichocarpa
Database: MapMan bin assignment (PLAZA 5.0)
Identifier: 7.14.4
Parent bin: Coenzyme metabolism > phylloquinone biosynthesis

Genes assigned to this bin (1):
- LOC18103524 (2-succinylbenzoate--CoA ligase, chloroplastic/peroxisomal)
